One subsystem of KBase model GCF_000316665.1, a genome-scale metabolic model of Rivularia sp. PCC 7116: 8 reactions and 4 genes.
The model file names no subsystems; reactions are grouped by the subsystem or pathway that their identifiers have in BiGG, VMH, KEGG or MetaCyc, so a group may be only a fragment of its pathway.

1. (2S,3S)-3-hydroxy-2-methylbutanoyl-CoA:NAD+ oxidoreductase, EC 1.1.1.178, 1.1.1.35
   NAD + 2-methyl-3-hydroxy-butyryl-CoA <=> NADH + H+ + 2-Methylacetoacetyl-CoA  (cytosol)
   Genes: RIV7116_RS05595
   KEGG R04203

2. L-Isoleucine:2-oxoglutarate aminotransferase, EC 2.6.1.42
   2-Oxoglutarate + L-Isoleucine <=> L-Glutamate + 3MOP  (cytosol)
   Genes: RIV7116_RS00970
   KEGG R02199

3. L-Valine:2-oxoglutarate aminotransferase, EC 2.6.1.42, 2.6.1.6
   2-Oxoglutarate + L-Valine <=> L-Glutamate + 3-Methyl-2-oxobutanoate  (cytosol)
   Genes: RIV7116_RS00970
   KEGG R01214

4. L-Leucine:2-oxoglutarate aminotransferase, EC 2.6.1.42, 2.6.1.6, 2.6.1.67
   2-Oxoglutarate + L-Leucine <=> L-Glutamate + 4MOP  (cytosol)
   Genes: RIV7116_RS00970
   KEGG R01090

5. L-leucine:NAD+ oxidoreductase(deaminating), EC 1.4.1.9
   H2O + NAD + L-Leucine <=> NADH + NH3 + H+ + 4MOP  (cytosol)
   Genes: RIV7116_RS07975 and RIV7116_RS09185
   KEGG R01088

6. L-Valine:NAD+ oxidoreductase(deaminating), EC 1.4.1.-, 1.4.1.23, 1.4.1.9
   H2O + NAD + L-Valine <=> NADH + NH3 + H+ + 3-Methyl-2-oxobutanoate  (cytosol)
   Genes: RIV7116_RS07975 and RIV7116_RS09185
   KEGG R01434

7. (S)-3-Hydroxyisobutyryl-CoA hydro-lyase, EC 4.2.1.17
   H2O + Methacrylyl-CoA <=> (S)-3-Hydroxyisobutyryl-CoA  (cytosol)
   Genes: RIV7116_RS05595
   KEGG R04224

8. (2S,3S)-3-Hydroxy-2-methylbutanoyl-CoA hydro-liase, EC 4.2.1.17
   2-methyl-3-hydroxy-butyryl-CoA <=> H2O + Tiglyl-CoA  (cytosol)
   Genes: RIV7116_RS05595
   KEGG R04204

Subsystem: Valine, leucine and isoleucine degradation